Vitamin B6 metabolism - Bacillus infantis
KEGG pathway bif00750
Organism: Bacillus infantis (Prokaryotes > Bacteria > Bacilli > Bacillus)
Genes are placed on KEGG's reference pathway by orthology. The organism may not use every step.
Class: Metabolism > Metabolism of cofactors and vitamins

Reactions:
- 2-Oxo-3-hydroxy-4-phosphobutanoate <=> O-Phospho-4-hydroxy-L-threonine. O-Phospho-4-hydroxy-L-threonine + 2-Oxoglutarate <=> 2-Oxo-3-hydroxy-4-phosphobutanoate + L-Glutamate (R05085, EC 2.6.1.52). Catalysed by phosphoserine aminotransferase: N288_06850.
- D-Ribose 5-phosphate + D-Glyceraldehyde 3-phosphate + L-Glutamine => Pyridoxal phosphate. D-Ribose 5-phosphate + D-Glyceraldehyde 3-phosphate + L-Glutamine <=> Pyridoxal phosphate + L-Glutamate + 3 H2O + Orthophosphate (R10089, EC 4.3.3.6). Catalysed by pyridoxal 5'-phosphate synthase pdxS subunit: N288_00090; pyridoxal 5'-phosphate synthase pdxT subunit: N288_00095.
- O-Phospho-4-hydroxy-L-threonine => 4-Hydroxy-L-threonine. O-Phospho-4-hydroxy-L-threonine + H2O <=> 4-Hydroxy-L-threonine + Orthophosphate (R05086, EC 4.2.3.1). Catalysed by threonine synthase: N288_20975.
- Pyridoxal => Pyridoxal phosphate. ATP + Pyridoxal <=> ADP + Pyridoxal phosphate (R00174, EC 2.7.1.35). Catalysed by pyridoxine kinase: N288_24145.
- Pyridoxine => Pyridoxine phosphate. ATP + Pyridoxine <=> ADP + Pyridoxine phosphate (R01909, EC 2.7.1.35). Catalysed by pyridoxine kinase: N288_24145.
- Pyridoxamine => Pyridoxamine phosphate. ATP + Pyridoxamine <=> ADP + Pyridoxamine phosphate (R02493, EC 2.7.1.35). Catalysed by pyridoxine kinase: N288_24145.

Modules complete in this genome:
- Pyridoxal phosphate biosynthesis, R5P + glyceraldehyde-3P + glutamine => pyridoxal-P (M00916)
